A KEGG organism pathway
Organism: Streptomyces laculatispora (Prokaryotes > Bacteria > Actinomycetota > Streptomyces)
The steps and any description are KEGG's general ones. This genome's genes are matched to them by orthology.
Only part of this genome's gene assignments is listed here.

[Genes]
mraY (P8A22_28815): phospho-N-acetylmuramoyl-pentapeptide-transferase [K01000; EC 2.7.8.13]
alr (P8A22_15310): alanine racemase [K01775; EC 5.1.1.1]
murF (P8A22_28810): UDP-N-acetylmuramoyl-tripeptide--D-alanyl-D-alanine ligase [K01929; EC 6.3.2.10]
murG (P8A22_28830): UDP-N-acetylglucosamine--N-acetylmuramyl-(pentapeptide) pyrophosphoryl-undecaprenol N-acetylglucosamine transferase [K02563; EC 2.4.1.227]
P8A22_33105: M15 family metallopeptidase [K08641; EC 3.4.13.22]
P8A22_28015: endonuclease/exonuclease/phosphatase family protein [K18353]

Name of this pathway: Vancomycin resistance - Streptomyces laculatispora
KEGG pathway slai01502
Class: Human Diseases > Drug resistance: antimicrobial
